A KEGG organism pathway
Organism: Chitinophaga pendula (Prokaryotes > Bacteria > Bacteroidota > Chitinophaga)
Genes are placed on KEGG's reference pathway by orthology. The organism may not use every step.
Only part of this genome's gene assignments is listed here.

[Reactions]
- L-Tyrosine <=> 3-(4-Hydroxyphenyl)pyruvate. L-Tyrosine + 2-Oxoglutarate <=> 3-(4-Hydroxyphenyl)pyruvate + L-Glutamate (R00734, EC 2.6.1.1, 2.6.1.9). Catalysed by aspartate aminotransferase: KTO58_03995, KTO58_18510, KTO58_24520; histidinol-phosphate aminotransferase: hisC (KTO58_17965).
- Prephenate => 3-(4-Hydroxyphenyl)pyruvate. Prephenate + NAD+ <=> 3-(4-Hydroxyphenyl)pyruvate + CO2 + NADH + H+ (R01728, EC 1.3.1.12). Catalysed by prephenate dehydrogenase: KTO58_17325.

This pathway is Novobiocin biosynthesis - Chitinophaga pendula.
KEGG pathway chf00401
Class: Metabolism > Biosynthesis of other secondary metabolites
